Selenocysteinyl-tRNA(Sec) biosynthesis in Hypericibacter adhaerens

Class: Aminoacyl-tRNA biosynthesis. Proteins placed by automatic annotation (unreviewed entries).

Sub-pathway: L-seryl-tRNA(Sec) from L-serine and tRNA(Sec)
Step 1 of 1: serine--tRNA ligase (EC 6.1.1.11). Genes: serS (FRZ61_20510, A0A5J6MWM6)
  tRNA(Ser) + L-serine + ATP = L-seryl-tRNA(Ser) + AMP + diphosphate + H(+) [RHEA:12292]
  tRNA(Sec) + L-serine + ATP = L-seryl-tRNA(Sec) + AMP + diphosphate + H(+) [RHEA:42580]

Sub-pathway: selenocysteinyl-tRNA(Sec) from L-seryl-tRNA(Sec) (bacterial route)
Step 1 of 1: L-seryl-tRNA(Sec) selenium transferase (EC 2.9.1.1). Genes: selA (FRZ61_14880, A0A5J6MVT0)
  L-seryl-tRNA(Sec) + selenophosphate + H(+) = L-selenocysteinyl-tRNA(Sec) + phosphate [RHEA:22728]
